Pathway: Nitrogen metabolism - Mycobacterium avium 104
KEGG pathway mav00910
Organism: Mycobacterium avium 104 (Prokaryotes > Bacteria > Actinomycetota > Mycobacterium)
The steps and any description are KEGG's general ones. This genome's genes are matched to them by orthology.
Class: Metabolism > Energy metabolism

The biological process of the nitrogen cycle is a complex interplay among different microorganisms catalyzing different reactions, where nitrogen is found in various oxidation states ranging from +5 in nitrate to -3 in ammonia. The core nitrogen cycle involves four reduction pathways and two oxidation pathways. Nitrogen fixation is the process of reducing atmospheric molecular nitrogen to ammonia, a biologically useful reduced form incorporated into amino acids and other vital compounds. The ability of fixing atmospheric nitrogen by the nitrogenase enzyme complex is present in restricted prokaryotes (diazotrophs). The other reduction pathways are assimilatory nitrate reduction and dissimilatory nitrate reduction both for conversion to ammonia, and denitrification. Denitrification is a respiration in which nitrate or nitrite is reduced as a terminal electron acceptor under low oxygen or anoxic conditions, producing gaseous nitrogen compounds (N2, NO and N2O) to the atmosphere. The two oxidation pathways are nitrification and anaerobic ammonium oxidation (anammox). Nitrification is the oxidation of ammonia (NH3) with oxygen into nitrite followed by the oxidation of nitrite into nitrate. The first step is performed by ammonia-oxidizing microorganisms (e.g., Nitrosomonas and Nitrosococcus) and the second step by nitrite-oxidizing microorganisms (e.g., Nitrobacter). Anammox is a biochemical process of oxidizing ammonium (NH4+) into dinitrogen gas (N2) using nitrite as an electron acceptor. It occurs in the anammoxosome, a membrane bound compartment inside the cytoplasm, of anammox bacteria (e.g., Planctomycetes).

Dissimilatory nitrate reduction, nitrate => ammonia (module M00530, complete in this genome):
Step 1: Nitrate => Nitrite. Nitrite + Acceptor + H2O <=> Nitrate + Reduced acceptor (R00798, EC 1.7.99.-). Catalysed by nitrate reductase / nitrite oxidoreductase, alpha subunit: MAV_1303; nitrate reductase / nitrite oxidoreductase, beta subunit: narH (MAV_1304); nitrate reductase gamma subunit: narI (MAV_1306). Alternatively: Nitrate + Hydroquinone <=> Nitrite + Quinone + H2O (R09497, EC 1.7.5.1). Catalysed by nitrate reductase / nitrite oxidoreductase, alpha subunit: MAV_1303; nitrate reductase / nitrite oxidoreductase, beta subunit: narH; nitrate reductase gamma subunit: narI.
Step 2: Nitrite => Ammonia. Ammonia + 3 NAD+ + 2 H2O <=> Nitrite + 3 NADH + 3 H+ (R00787, EC 1.7.1.15). Catalysed by nitrite reductase (NADH) large subunit: nirB (MAV_4904); nitrite reductase (NADH) small subunit: nirD (MAV_4903).

Further reactions:
* Nitric oxide => Nitrous oxide. 2 Nitric oxide + 2 Ferrocytochrome c + 2 H+ <=> Nitrous oxide + 2 Ferricytochrome c + H2O (R00294, EC 1.7.2.5). Catalysed by nitric oxide reductase subunit B: MAV_4011.
* Ammonia => L-Glutamine. ATP + L-Glutamate + Ammonia <=> ADP + Orthophosphate + L-Glutamine (R00253, EC 6.3.1.2). Catalysed by glutamine synthetase: glnA (MAV_2244), glnA (MAV_2267), glnA (MAV_2829), glnA (MAV_3718).
* L-Glutamate <=> Ammonia. L-Glutamate + NAD+ + H2O <=> 2-Oxoglutarate + Ammonia + NADH + H+ (R00243, EC 1.4.1.2). Catalysed by glutamate dehydrogenase: MAV_1696.
* L-Glutamate <=> Ammonia. L-Glutamate + NADP+ + H2O <=> 2-Oxoglutarate + Ammonia + NADPH + H+ (R00248, EC 1.4.1.13). Catalysed by glutamate synthase (NADPH) large chain: MAV_0166; glutamate synthase (NADPH) small chain: gltD (MAV_0167).
* L-Glutamine => L-Glutamate. 2 L-Glutamate + NADP+ <=> L-Glutamine + 2-Oxoglutarate + NADPH + H+ (R00114, EC 1.4.1.13). Catalysed by glutamate synthase (NADPH) large chain: MAV_0166; glutamate synthase (NADPH) small chain: gltD.
* CO2 => HCO3-. HCO3- + H+ <=> CO2 + H2O (R10092, EC 4.2.1.1). Catalysed by carbonic anhydrase: MAV_0565, MAV_1434.
* HCO3- + Cyanate => Carbamate. Cyanate + H+ + HCO3- <=> CO2 + Carbamate (R03546, EC 4.2.1.104). Catalysed by cyanate lyase: cynS (MAV_4538).
* 2-Nitropropane => Nitrite. Ethylnitronate + Oxygen + Reduced FMN <=> Acetaldehyde + Nitrite + FMN + H2O (R00025, EC 1.13.12.16). Catalysed by nitronate monooxygenase: MAV_2791, MAV_2990, MAV_3496, MAV_3673, MAV_4991.

Other genes on the map:
* MAV_2079: transporter, major facilitator family protein [K02575]
* narK (MAV_4892): nitrite transporter [K02575]
* MAV_4899: transporter, major facilitator family protein [K02575]

Modules complete in this genome:
* Dissimilatory nitrate reduction, nitrate => ammonia (M00530)
